indole-3-acetate biosynthesis I

Organism: Zea mays NC358
Source: MaizeGDB_E2P2_NC358 E2P2 pathway table (computationally predicted pathway/genome database)

Identifier: PWYDQC-4
Synonyms: auxin biosynthesis; IPA auxin biosynthesis; IAA biosynthesis I; indole-3-acetic acid biosynthesis I
Pathway class: Auxin Biosynthesis
Evidence in the reference record: computational

Summary (from the reference record of this pathway):
The phytohormone family of auxins regulates many plant biological processes including cell division, elongation, differentiation, root initiation, tropic responses, flowering, fruit ripening, and senescence [PMID 15749753]. Indole-3-acetic acid (IAA) is the most abundant natural plant auxin. This is the main tryptophan-dependent pathway for auxin biosynthesis in Arabidopsis thaliana and most likely other plants as well [PMID 22025724, 22155950]. Prior to the work of [PMID 22025724], each of the 2 reactions in this pathway were believed to participate in separate tryptophan-dependent pathways for auxin synthesis, one involving indole-3-pyruvate (IPA) and one involving a tryptamine intermediate (see indole-3-acetate biosynthesis II for a diagram that integrates the various pathway that have been suggested for IAA biosynthesis). However, it has now been shown that both enzymes participate in a simple pathway that generates indole-3-acetate from L-tryptophan in two steps [PMID 22025724]. Studies of Arabidopsis mutants indicate that indole acetaldehyde, previously considered an intermediate in the conversion of IPA to IAA, is not formed [PMID 22025724]. The pathway has been confirmed in several ways, including expression of the Arabidopsis YUC2 protein in E coli [PMID 22025724]. Mutations in the orthologous maize genes spi1 and vt2 greatly reduce auxin levels and have severe phenotypes, indicating that this pathway is important in maize as well [PMID 18799737, 21335375]. Double spi1/vt2 mutants have the same reduction in auxin levels as the vt2 single mutant, supporting the conclusion that these genes function in the same pathway [PMID 21335375].

Steps:
1. L-tryptophan + pyruvate <=> L-alanine + (indol-3-yl)pyruvate (EC 2.6.1.99; RXN-10139)
   enzyme: L-tryptophan--pyruvate aminotransferase, encoded by Zm00037ab122470, Zm00037ab340880
2. (indol-3-yl)pyruvate + NADPH + dioxygen + H+ => (indol-3-yl)acetate + CO2 + NADP+ + H2O (EC 1.14.13.168; RXNDQC-2)
   enzyme: indole-3-pyruvate monooxygenase, encoded by Zm00037ab004950, Zm00037ab030430, Zm00037ab031280, Zm00037ab089590, Zm00037ab096770, Zm00037ab098040, Zm00037ab098050, Zm00037ab119440, Zm00037ab135820, Zm00037ab159380, Zm00037ab169640, Zm00037ab169650, Zm00037ab169660, Zm00037ab169670, Zm00037ab233290, Zm00037ab233300, Zm00037ab268820, Zm00037ab310420, Zm00037ab330730, Zm00037ab336990, Zm00037ab366230, Zm00037ab399930, Zm00037ab413740, Zm00037ab424120

Genes (26): Zm00037ab122470, Zm00037ab340880, Zm00037ab004950, Zm00037ab030430, Zm00037ab031280, Zm00037ab089590, Zm00037ab096770, Zm00037ab098040, Zm00037ab098050, Zm00037ab119440, Zm00037ab135820, Zm00037ab159380, Zm00037ab169640, Zm00037ab169650, Zm00037ab169660, Zm00037ab169670, Zm00037ab233290, Zm00037ab233300, Zm00037ab268820, Zm00037ab310420, Zm00037ab330730, Zm00037ab336990, Zm00037ab366230, Zm00037ab399930, Zm00037ab413740, Zm00037ab424120
